Organism: Solanum lycopersicum
Source: MapMan bin assignment (MapMan store resource 539)

Genes assigned to this bin (2):
- LOC101261632 (pentatricopeptide repeat-containing protein CRP1, chloroplastic-like)
- Solyc07g025200

MapMan bin: Protein biosynthesis > organelle machinery > mitochondrial ribosome biogenesis > small ribosomal subunit proteome > component mS77
Identifier: 17.6.1.3.28
Parent bin: Protein biosynthesis > organelle machinery > mitochondrial ribosome biogenesis > small ribosomal subunit proteome
